Organism: Musa acuminata
Source: MapMan bin assignment (PLAZA 5.0)

Genes assigned to this bin (1):
- Ma03_g02780

MapMan bin: Enzyme classification > EC_1 oxidoreductases > EC_1.11 oxidoreductase acting on peroxide as acceptor
Identifier: 50.1.11
Parent bin: Enzyme classification > EC_1 oxidoreductases
